L-ascorbate biosynthesis in Actinomadura rubrisoli

Class: Cofactor biosynthesis. Proteins placed by automatic annotation (unreviewed entries).

Other members. Genes: E1298_36320 (A0A4R5AEB8)
